Organism: Babesia ovata. Proteins placed by automatic annotation (unreviewed entries).

Sub-pathway: (S)-dihydroorotate from bicarbonate
Step 2 of 3: aspartate carbamoyltransferase (EC 2.1.3.2). Genes: BOVATA_026910 (A0A2H6KDX4)
  carbamoyl phosphate + L-aspartate = N-carbamoyl-L-aspartate + phosphate + H(+) [RHEA:20013]

Sub-pathway: UMP from orotate
Step 2 of 2: orotidine-5'-phosphate decarboxylase (EC 4.1.1.23). Genes: BOVATA_016360 (A0A2H6KAX0)
  orotidine 5'-phosphate + H(+) = UMP + CO2 [RHEA:11596]

Not placed at a step:
Other members. Genes: BOVATA_000370 (A0A2H6K6C6), BOVATA_035670 (A0A2H6KGG1)

Pathway: UMP biosynthesis via de novo pathway (pyrimidine metabolism) in Babesia ovata.
